A KEGG organism pathway
Organism: Staphylococcus saprophyticus (Prokaryotes > Bacteria > Bacilli > Staphylococcus)
Derived from the reference map by orthology, which does not show that the pathway is active here.

[Reactions]
- 7-Methyl-3-oxo-6-octenoyl-CoA => 5-Methylhex-4-enoyl-CoA. 7-Methyl-3-oxo-6-octenoyl-CoA + CoA <=> 5-Methylhex-4-enoyl-CoA + Acetyl-CoA (R08091, EC 2.3.1.16). Catalysed by acetyl-CoA acyltransferase: SSP2423.
- 5-Methyl-3-oxo-4-hexenoyl-CoA => 3-Methylcrotonyl-CoA. 5-Methyl-3-oxo-4-hexenoyl-CoA + CoA <=> 3-Methylcrotonyl-CoA + Acetyl-CoA (R08095, EC 2.3.1.16). Catalysed by acetyl-CoA acyltransferase: SSP2423.

Name of this pathway: Pinene, camphor and geraniol degradation - Staphylococcus saprophyticus
KEGG pathway ssp00907
Class: Metabolism > Metabolism of terpenoids and polyketides
